L-cysteine biosynthesis in Achromobacter insuavis

Class: Amino-acid biosynthesis. Proteins placed by automatic annotation (unreviewed entries).

Sub-pathway: L-cysteine from L-serine
Step 2 of 2: cysteine synthase (EC 2.5.1.47). Genes: cysM (LMG26845_03788, A0A6J5APF6)
  O-acetyl-L-serine + hydrogen sulfide = L-cysteine + acetate [RHEA:14829]
